Bacterial chemotaxis - Pseudarthrobacter defluvii
KEGG pathway pdel02030
Organism: Pseudarthrobacter defluvii (Prokaryotes > Bacteria > Actinomycetota > Pseudarthrobacter)
Genes are placed on KEGG's reference pathway by orthology. The organism may not use every step.
Only part of this genome's gene assignments is listed here.
Class: Cellular Processes > Cell motility

## Interactions and regulation (reference wiring, genes placed by orthology)
- Key: -> activation, -| inhibition, => induced expression, =| repressed expression, --- binding, -+- dissociation, ..> indirect effect, -/- lost interaction, ... state change.
- D-Ribose -> JCQ34_05010 [rbsB]

## Genes
- JCQ34_05010: substrate-binding domain-containing protein [K10439]
